Lipoic acid metabolism - Pseudomonas donghuensis
KEGG pathway pdw00785
Organism: Pseudomonas donghuensis (Prokaryotes > Bacteria > other Gammaproteobacteria > Pseudomonas)
The steps and any description are KEGG's general ones. This genome's genes are matched to them by orthology.
Class: Metabolism > Metabolism of cofactors and vitamins

## Pyruvate oxidation, pyruvate => acetyl-CoA (module M00307, complete in this genome)
1) Pyruvate + Thiamin diphosphate => 2-(alpha-Hydroxyethyl)thiamine diphosphate. Pyruvate + Thiamin diphosphate <=> 2-(alpha-Hydroxyethyl)thiamine diphosphate + CO2 (R00014, EC 1.2.4.1). Catalysed by pyruvate dehydrogenase E1 component: mdeB (BV82_4665), aceE (BV82_1839).
2) 2-(alpha-Hydroxyethyl)thiamine diphosphate + Enzyme N6-(lipoyl)lysine <=> [Dihydrolipoyllysine-residue acetyltransferase] S-acetyldihydrolipoyllysine + Thiamin diphosphate (R03270, EC 1.2.4.1). Catalysed by pyruvate dehydrogenase E1 component: mdeB, aceE.
3) [Dihydrolipoyllysine-residue acetyltransferase] S-acetyldihydrolipoyllysine => Acetyl-CoA + Enzyme N6-(dihydrolipoyl)lysine. Acetyl-CoA + Enzyme N6-(dihydrolipoyl)lysine <=> CoA + [Dihydrolipoyllysine-residue acetyltransferase] S-acetyldihydrolipoyllysine (R02569, EC 2.3.1.12). Catalysed by pyruvate dehydrogenase E2 component (dihydrolipoyllysine-residue acetyltransferase): BV82_2860, aceF (BV82_1838).
Alternative to steps 1-3: Pyruvate => Acetyl-CoA. Pyruvate + CoA + NAD+ <=> Acetyl-CoA + CO2 + NADH + H+ (R00209, EC 1.2.1.104). Catalysed by pyruvate dehydrogenase E1 component: mdeB, aceE; dihydrolipoyl dehydrogenase: lpdA (BV82_2259), lpdA (BV82_0838), lpdA (BV82_1042); pyruvate dehydrogenase E2 component (dihydrolipoyllysine-residue acetyltransferase): BV82_2860, aceF.
4) Enzyme N6-(dihydrolipoyl)lysine <=> Enzyme N6-(lipoyl)lysine. Enzyme N6-(dihydrolipoyl)lysine + NAD+ <=> Enzyme N6-(lipoyl)lysine + NADH + H+ (R07618, EC 1.8.1.4). Catalysed by dihydrolipoyl dehydrogenase: lpdA.

## Lipoic acid biosynthesis, plants and bacteria, octanoyl-ACP => dihydrolipoyl-E2/H (module M00881, complete in this genome)
1) Octanoyl-[acp] => [Lipoyl-carrier protein E2]-N6-octanoyl-L-lysine. Octanoyl-[acp] + Lipoyl-carrier protein E2 <=> [Lipoyl-carrier protein E2]-N6-octanoyl-L-lysine + Acyl-carrier protein (R12427, EC 2.3.1.181). Catalysed by lipoyl(octanoyl) transferase: lipB (BV82_4929).
2) [Lipoyl-carrier protein E2]-N6-octanoyl-L-lysine => Enzyme N6-(dihydrolipoyl)lysine. [Lipoyl-carrier protein E2]-N6-octanoyl-L-lysine + [Fe-S] cluster scaffold protein carrying a [4Fe-4S]2+ cluster + 2 S-Adenosyl-L-methionine + 2 Reduced [2Fe-2S] ferredoxin + 8 H+ <=> Enzyme N6-(dihydrolipoyl)lysine + [Fe-S] cluster scaffold protein + 2 Hydrogen sulfide + 4 Fe2+ + 2 L-Methionine + 2 5'-Deoxyadenosine + 2 Oxidized [2Fe-2S] ferredoxin (R12423, EC 2.8.1.8). Catalysed by lipoyl synthase: lipA (BV82_4928).
3) From the substrate of step 1: Octanoyl-[acp] => [Glycine cleavage system H]-N6-octanoyl-L-lysine. Octanoyl-[acp] + Glycine cleavage system H <=> [Glycine cleavage system H]-N6-octanoyl-L-lysine + Acyl-carrier protein (R12428, EC 2.3.1.181). Catalysed by lipoyl(octanoyl) transferase: lipB.
4) [Glycine cleavage system H]-N6-octanoyl-L-lysine => Dihydrolipoylprotein. [Glycine cleavage system H]-N6-octanoyl-L-lysine + [Fe-S] cluster scaffold protein carrying a [4Fe-4S]2+ cluster + 2 S-Adenosyl-L-methionine + 2 Reduced [2Fe-2S] ferredoxin + 8 H+ <=> Dihydrolipoylprotein + [Fe-S] cluster scaffold protein + 2 Hydrogen sulfide + 4 Fe2+ + 2 L-Methionine + 2 5'-Deoxyadenosine + 2 Oxidized [2Fe-2S] ferredoxin (R12424, EC 2.8.1.8). Catalysed by lipoyl synthase: lipA.

## Glycine cleavage system (module M00621, complete in this genome)
1) Glycine + Lipoylprotein <=> [Protein]-S8-aminomethyldihydrolipoyllysine + CO2 (R03425, EC 1.4.4.2). Catalysed by glycine cleavage system P protein (glycine dehydrogenase): BV82_1633, gcvP (BV82_0366).
2) [Protein]-S8-aminomethyldihydrolipoyllysine + Tetrahydrofolate <=> Dihydrolipoylprotein + 5,10-Methylenetetrahydrofolate + Ammonia (R04125, EC 2.1.2.10). Catalysed by glycine cleavage system T protein (aminomethyltransferase): gcvT (BV82_1631), gcvT (BV82_0364).
3) Dihydrolipoylprotein <=> Lipoylprotein. Dihydrolipoylprotein + NAD+ <=> Lipoylprotein + NADH + H+ (R03815, EC 1.8.1.4). Catalysed by dihydrolipoyl dehydrogenase: lpdA.
4) From the substrate of step 2: Glycine + Tetrahydrofolate => Ammonia + 5,10-Methylenetetrahydrofolate. Glycine + Tetrahydrofolate + NAD+ <=> 5,10-Methylenetetrahydrofolate + Ammonia + CO2 + NADH + H+ (R01221, EC 1.4.1.27). Catalysed by glycine cleavage system P protein (glycine dehydrogenase): BV82_1633, gcvP; dihydrolipoyl dehydrogenase: lpdA; glycine cleavage system T protein (aminomethyltransferase): gcvT; glycine cleavage system H protein: gcvH (BV82_1632), gcvH (BV82_0367).

## Further reactions
Links Enzyme N6-(dihydrolipoyl)lysine + 2-Methylpropanoyl-CoA and [Dihydrolipoyllysine-residue (2-methylpropanoyl)transferase] S-(2-methylpropanoyl)dihydrolipoyllysine. 2-Methylpropanoyl-CoA + Enzyme N6-(dihydrolipoyl)lysine <=> CoA + [Dihydrolipoyllysine-residue (2-methylpropanoyl)transferase] S-(2-methylpropanoyl)dihydrolipoyllysine (R02662, EC 2.3.1.168). Catalysed by 2-oxoisovalerate dehydrogenase E2 component (dihydrolipoyl transacylase): BV82_0839.
Links Enzyme N6-(dihydrolipoyl)lysine + (S)-2-Methylbutanoyl-CoA and [Dihydrolipoyllysine-residue (2-methylpropanoyl)transferase] S-(2-methylbutanoyl)dihydrolipoyllysine. (S)-2-Methylbutanoyl-CoA + Enzyme N6-(dihydrolipoyl)lysine <=> CoA + [Dihydrolipoyllysine-residue (2-methylpropanoyl)transferase] S-(2-methylbutanoyl)dihydrolipoyllysine (R03174, EC 2.3.1.168). Catalysed by 2-oxoisovalerate dehydrogenase E2 component (dihydrolipoyl transacylase): BV82_0839.
Links Enzyme N6-(dihydrolipoyl)lysine + 3-Methylbutanoyl-CoA and [Dihydrolipoyllysine-residue (2-methylpropanoyl)transferase] S-(3-methylbutanoyl)dihydrolipoyllysine. 3-Methylbutanoyl-CoA + Enzyme N6-(dihydrolipoyl)lysine <=> CoA + [Dihydrolipoyllysine-residue (2-methylpropanoyl)transferase] S-(3-methylbutanoyl)dihydrolipoyllysine (R04097, EC 2.3.1.168). Catalysed by 2-oxoisovalerate dehydrogenase E2 component (dihydrolipoyl transacylase): BV82_0839.
2-Oxoglutarate + Thiamin diphosphate => 3-Carboxy-1-hydroxypropyl-ThPP. 2-Oxoglutarate + Thiamin diphosphate <=> 3-Carboxy-1-hydroxypropyl-ThPP + CO2 (R00621, EC 1.2.4.2). Catalysed by 2-oxoglutarate dehydrogenase E1 component: BV82_1040.
3-Carboxy-1-hydroxypropyl-ThPP + Enzyme N6-(lipoyl)lysine <=> [Dihydrolipoyllysine-residue succinyltransferase] S-succinyldihydrolipoyllysine + Thiamin diphosphate (R03316, EC 1.2.4.2). Catalysed by 2-oxoglutarate dehydrogenase E1 component: BV82_1040.
Links Thiamin diphosphate + 3-Methyl-2-oxobutanoic acid and 2-Methyl-1-hydroxypropyl-ThPP. 3-Methyl-2-oxobutanoic acid + Thiamin diphosphate <=> 2-Methyl-1-hydroxypropyl-ThPP + CO2 (R07599, EC 1.2.4.4). Catalysed by 2-oxoisovalerate dehydrogenase E1 component subunit alpha: BV82_0841; 2-oxoisovalerate dehydrogenase E1 component subunit beta: BV82_0840.
Links 2-Methyl-1-hydroxypropyl-ThPP + Enzyme N6-(lipoyl)lysine and Thiamin diphosphate + [Dihydrolipoyllysine-residue (2-methylpropanoyl)transferase] S-(2-methylpropanoyl)dihydrolipoyllysine. 2-Methyl-1-hydroxypropyl-ThPP + Enzyme N6-(lipoyl)lysine <=> [Dihydrolipoyllysine-residue (2-methylpropanoyl)transferase] S-(2-methylpropanoyl)dihydrolipoyllysine + Thiamin diphosphate (R07600, EC 1.2.4.4). Catalysed by 2-oxoisovalerate dehydrogenase E1 component subunit alpha: BV82_0841; 2-oxoisovalerate dehydrogenase E1 component subunit beta: BV82_0840.
Links Thiamin diphosphate + 4-Methyl-2-oxopentanoate and 3-Methyl-1-hydroxybutyl-ThPP. 4-Methyl-2-oxopentanoate + Thiamin diphosphate <=> 3-Methyl-1-hydroxybutyl-ThPP + CO2 (R07601, EC 1.2.4.4). Catalysed by 2-oxoisovalerate dehydrogenase E1 component subunit alpha: BV82_0841; 2-oxoisovalerate dehydrogenase E1 component subunit beta: BV82_0840.
Links 3-Methyl-1-hydroxybutyl-ThPP + Enzyme N6-(lipoyl)lysine and Thiamin diphosphate + [Dihydrolipoyllysine-residue (2-methylpropanoyl)transferase] S-(3-methylbutanoyl)dihydrolipoyllysine. 3-Methyl-1-hydroxybutyl-ThPP + Enzyme N6-(lipoyl)lysine <=> [Dihydrolipoyllysine-residue (2-methylpropanoyl)transferase] S-(3-methylbutanoyl)dihydrolipoyllysine + Thiamin diphosphate (R07602, EC 1.2.4.4). Catalysed by 2-oxoisovalerate dehydrogenase E1 component subunit alpha: BV82_0841; 2-oxoisovalerate dehydrogenase E1 component subunit beta: BV82_0840.
Links Thiamin diphosphate + (S)-3-Methyl-2-oxopentanoic acid and 2-Methyl-1-hydroxybutyl-ThPP. (S)-3-Methyl-2-oxopentanoic acid + Thiamin diphosphate <=> 2-Methyl-1-hydroxybutyl-ThPP + CO2 (R07603, EC 1.2.4.4). Catalysed by 2-oxoisovalerate dehydrogenase E1 component subunit alpha: BV82_0841; 2-oxoisovalerate dehydrogenase E1 component subunit beta: BV82_0840.
Links 2-Methyl-1-hydroxybutyl-ThPP + Enzyme N6-(lipoyl)lysine and Thiamin diphosphate + [Dihydrolipoyllysine-residue (2-methylpropanoyl)transferase] S-(2-methylbutanoyl)dihydrolipoyllysine. 2-Methyl-1-hydroxybutyl-ThPP + Enzyme N6-(lipoyl)lysine <=> [Dihydrolipoyllysine-residue (2-methylpropanoyl)transferase] S-(2-methylbutanoyl)dihydrolipoyllysine + Thiamin diphosphate (R07604, EC 1.2.4.4). Catalysed by 2-oxoisovalerate dehydrogenase E1 component subunit alpha: BV82_0841; 2-oxoisovalerate dehydrogenase E1 component subunit beta: BV82_0840.
[Dihydrolipoyllysine-residue succinyltransferase] S-glutaryldihydrolipoyllysine => Enzyme N6-(dihydrolipoyl)lysine + Glutaryl-CoA. Glutaryl-CoA + Enzyme N6-(dihydrolipoyl)lysine <=> CoA + [Dihydrolipoyllysine-residue succinyltransferase] S-glutaryldihydrolipoyllysine (R02571, EC 2.3.1.61). Catalysed by 2-oxoglutarate dehydrogenase E2 component (dihydrolipoamide succinyltransferase): odhB (BV82_1041).
[Dihydrolipoyllysine-residue succinyltransferase] S-succinyldihydrolipoyllysine => Succinyl-CoA + Enzyme N6-(dihydrolipoyl)lysine. Succinyl-CoA + Enzyme N6-(dihydrolipoyl)lysine <=> CoA + [Dihydrolipoyllysine-residue succinyltransferase] S-succinyldihydrolipoyllysine (R02570, EC 2.3.1.61). Catalysed by 2-oxoglutarate dehydrogenase E2 component (dihydrolipoamide succinyltransferase): odhB.

## Modules complete in this genome
Glycine cleavage system (M00621)
Pyruvate oxidation, pyruvate => acetyl-CoA (M00307)
Lipoic acid biosynthesis, plants and bacteria, octanoyl-ACP => dihydrolipoyl-E2/H (M00881)
